Ent-kaurene biosynthesis

Organism: Oryza officinalis
Source: Plant Reactome R-OOF-1119348; GO: ent-kaurene biosynthetic process (GO:0033332)

Inferred computationally, by protein orthology, from the curated rice pathway; names of forms and residue numbers follow that pathway's proteins.

Parent pathway: Secondary metabolism

Steps in order:

Step 1: ent-copalyl diphosphate synthase
Inputs: geranylgeranyl diphosphate
Outputs: ent-copalyl diphosphate
Compartment: plastid stroma
Enzyme or catalyst: Homologues of ent-kaurene synthase A [chloroplast], ent-copalyl diphosphate synthase activity (EC 5.5.1.13)
Where:
  geranylgeranyl diphosphate = 2-trans,6-trans,10-trans-geranylgeranyl diphosphate
  ent-copalyl diphosphate = 5beta,9alpha,10alpha-labda-8(20),13-dien-15-yl diphosphate
  Homologues of ent-kaurene synthase A = any of OfLcomp1272_c1_seq65, OfLcomp1272_c1_seq64, OfLcomp11922_c1_seq2, OfLcomp1272_c1_seq72, OfLcomp1272_c1_seq84, OfLcomp1272_c1_seq59, OfLcomp1272_c1_seq91, OfLcomp1272_c1_seq58, OfLcomp1272_c1_seq76, OfLcomp178436_c0_seq1, OfLcomp1272_c1_seq96
Next: step 2

Step 2: Ent-kaurene synthase
Inputs: ent-copalyl diphosphate [plastid stroma]
Outputs: PPi [chloroplast] + ent-kaur-16-ene [plastid stroma]
Enzyme or catalyst: Homologues of ent-kaurene synthase [chloroplast], ent-kaurene synthase activity (EC 4.2.3.19)
Where:
  ent-kaur-16-ene = ent-kaurene
  Homologues of ent-kaurene synthase = any of OfLcomp1272_c1_seq100, OfLcomp1272_c1_seq26, OfLcomp1272_c1_seq82, OfLcomp1272_c1_seq90, OfLcomp1272_c1_seq54, OfLcomp1272_c1_seq77, OfLcomp1272_c1_seq99, OfLcomp1272_c1_seq43, OfLcomp1272_c1_seq44, OfLcomp1272_c1_seq57, OfLcomp1272_c1_seq50, OfLcomp1272_c1_seq94, OfLcomp11709_c0_seq1, OfLcomp1272_c1_seq32, OfLcomp1272_c1_seq78, OfLcomp1272_c1_seq80, OfLcomp1272_c1_seq103, OfLcomp1272_c1_seq62, OfLcomp1272_c1_seq40, OfLcomp1272_c1_seq66, OfLcomp1272_c1_seq87, OfLcomp1272_c1_seq69, OfLcomp1272_c1_seq49, OfLcomp1272_c1_seq92, OfLcomp1272_c1_seq70, OfLcomp1272_c1_seq18, OfLcomp1272_c1_seq53, OfLcomp11922_c1_seq1, OfLcomp1272_c1_seq33, OfLcomp1272_c1_seq45, OfLcomp77032_c0_seq1, OfLcomp1272_c1_seq61, OfLcomp1272_c1_seq7, OfLcomp178436_c0_seq2, OfLcomp1272_c1_seq36, OfLcomp1272_c1_seq73, OfLcomp1272_c1_seq75, OfLcomp1272_c1_seq67, OfLcomp1272_c1_seq81, OfLcomp1272_c1_seq56, OfLcomp1272_c1_seq104, OfLcomp1272_c1_seq71, OfLcomp11922_c1_seq3, OfLcomp1272_c1_seq86, OfLcomp1272_c1_seq93, OfLcomp646925_c0_seq1, OfLcomp1272_c1_seq102, OfLcomp1272_c1_seq68, OfLcomp1272_c1_seq47, OfLcomp1272_c1_seq74, OfLcomp1272_c1_seq55, OfLcomp1272_c1_seq60, OfLcomp1272_c1_seq51, OfLcomp11922_c1_seq4, OfLcomp412897_c0_seq1, OfLcomp99060_c0_seq2, OfLcomp1272_c1_seq46, OfLcomp1272_c1_seq63

Members (69): OfLcomp11709_c0_seq1, OfLcomp11922_c1_seq1, OfLcomp11922_c1_seq2, OfLcomp11922_c1_seq3, OfLcomp11922_c1_seq4, OfLcomp1272_c1_seq100, OfLcomp1272_c1_seq102, OfLcomp1272_c1_seq103, OfLcomp1272_c1_seq104, OfLcomp1272_c1_seq18, OfLcomp1272_c1_seq26, OfLcomp1272_c1_seq32, OfLcomp1272_c1_seq33, OfLcomp1272_c1_seq36, OfLcomp1272_c1_seq40, OfLcomp1272_c1_seq43, OfLcomp1272_c1_seq44, OfLcomp1272_c1_seq45, OfLcomp1272_c1_seq46, OfLcomp1272_c1_seq47, OfLcomp1272_c1_seq49, OfLcomp1272_c1_seq50, OfLcomp1272_c1_seq51, OfLcomp1272_c1_seq53, OfLcomp1272_c1_seq54, OfLcomp1272_c1_seq55, OfLcomp1272_c1_seq56, OfLcomp1272_c1_seq57, OfLcomp1272_c1_seq58, OfLcomp1272_c1_seq59, OfLcomp1272_c1_seq60, OfLcomp1272_c1_seq61, OfLcomp1272_c1_seq62, OfLcomp1272_c1_seq63, OfLcomp1272_c1_seq64, OfLcomp1272_c1_seq65, OfLcomp1272_c1_seq66, OfLcomp1272_c1_seq67, OfLcomp1272_c1_seq68, OfLcomp1272_c1_seq69, OfLcomp1272_c1_seq7, OfLcomp1272_c1_seq70, OfLcomp1272_c1_seq71, OfLcomp1272_c1_seq72, OfLcomp1272_c1_seq73, OfLcomp1272_c1_seq74, OfLcomp1272_c1_seq75, OfLcomp1272_c1_seq76, OfLcomp1272_c1_seq77, OfLcomp1272_c1_seq78, OfLcomp1272_c1_seq80, OfLcomp1272_c1_seq81, OfLcomp1272_c1_seq82, OfLcomp1272_c1_seq84, OfLcomp1272_c1_seq86, OfLcomp1272_c1_seq87, OfLcomp1272_c1_seq90, OfLcomp1272_c1_seq91, OfLcomp1272_c1_seq92, OfLcomp1272_c1_seq93, OfLcomp1272_c1_seq94, OfLcomp1272_c1_seq96, OfLcomp1272_c1_seq99, OfLcomp178436_c0_seq1, OfLcomp178436_c0_seq2, OfLcomp412897_c0_seq1, OfLcomp646925_c0_seq1, OfLcomp77032_c0_seq1, OfLcomp99060_c0_seq2